Alternate Carbon Metabolism in Thioflexothrix psekupsii D3
Subsystem of EMBL GEMs Thioflexothrix psekupsii D3, a genome-scale metabolic model of Thioflexothrix psekupsii D3. It holds 38 reactions and 32 genes.
The model file names no subsystems; reactions are grouped by the subsystem or pathway that their identifiers have in BiGG, VMH, KEGG or MetaCyc, so a group may be only a fragment of its pathway.

reaction | equation | compartment | EC | gene rule | PMID
A5PISO: Arabinose-5-phosphate isomerase | D-Ribulose 5-phosphate <-> D-Arabinose 5-phosphate | cytosol | 5.3.1.13 | WP_086489353.1 | -
ACM6PH: N-acetylmuramate 6-phosphate hydrolase | N-acetylmuramate 6-phosphate + H2O -> N-Acetyl-D-glucosamine 6-phosphate + D-Lactate | cytosol | 4.2.1.126 | - | -
ALDD2x: Aldehyde dehydrogenase (acetaldehyde, NAD) | Acetaldehyde + H2O + NAD+ -> Acetate + 2 H+ + NADH | cytosol | 1.2.1.5 | WP_086488659.1 | -
ALDD2y: Aldehyde dehydrogenase (acetaldehyde, NADP) | Acetaldehyde + H2O + NADP+ -> Acetate + 2 H+ + NADPH | cytosol | 1.2.1.5 | WP_086488659.1 | -
ALDD3y: Aldehyde dehydrogenase (propanal, NADP) | H2O + NADP+ + Propanal -> 2 H+ + NADPH + Propionate (n-C3:0) | cytosol | - | WP_086488659.1 | -
ACCOAL: Acetate-CoA ligase (ADP-forming) | ATP + CoA + Propionate (n-C3:0) -> ADP + Phosphate + Propanoyl-CoA | cytosol | 6.2.1.13 | WP_086487657.1 | -
MCITS: 2-methylcitrate synthase | H2O + Oxaloacetate + Propanoyl-CoA -> 2-Methylcitrate + CoA + H+ | cytosol | 2.3.3.5 | WP_086489712.1 | -
MCITD: 2-methylcitrate dehydratase | 2-Methylcitrate -> Cis-2-Methylaconitate + H2O | cytosol | 4.2.1.79 | WP_086489713.1 | -
MICITDr: 2-methylisocitrate dehydratase | Cis-2-Methylaconitate + H2O <-> Methylisocitrate | cytosol | 4.2.1.99 | WP_086488039.1 | -
MCITL2: Methylisocitrate lyase | Methylisocitrate <-> Pyruvate + Succinate | cytosol | 4.1.3.30 | WP_086489711.1 | -
ARABDI: L-fucose isomerase | D Arabinose <-> D-Ribulose | cytosol | 5.3.1.3 | WP_086488469.1 | -
CDGUNPD: 3,5-cyclic-nucleotide phosphodiesterase | H2O + Cyclic diguanosine monophosphate -> H+ + 5-Phosphoguanylyl(3->5)guanosine | cytosol | - | WP_086487077.1 or WP_086488065.1 or WP_086488706.1 or WP_086489031.1 or WP_086489346.1 or WP_086489503.1 or WP_086489531.1 or WP_086489588.1 | -
FFSD: Beta-fructofuranosidase | H2O + Sucrose 6-phosphate -> D-Fructose + D-Glucose 6-phosphate | cytosol | 3.2.1.26 | - | -
HEX7: Hexokinase (D-fructose:ATP) | ATP + D-Fructose -> ADP + D-Fructose 6-phosphate + H+ | cytosol | 2.7.1.4 | WP_086487044.1 | -
XYLI2: Xylose isomerase | D-Glucose <-> D-Fructose | cytosol | 5.3.1.5 | - | -
G3PD2: Glycerol-3-phosphate dehydrogenase (NADP) | Glycerol 3-phosphate + NADP+ <-> Dihydroxyacetone phosphate + H+ + NADPH | cytosol | 1.1.1.94 | WP_086487249.1 | -
LCADi: Lactaldehyde dehydrogenase | H2O + L-Lactaldehyde + NAD+ -> 2 H+ + L-Lactate + NADH | cytosol | 1.2.1.22 | WP_086488659.1 | -
PGLYCP: Phosphoglycolate phosphatase | 2-Phosphoglycolate + H2O -> Glycolate + Phosphate | cytosol | 3.1.3.18 | WP_086487687.1 or WP_086488507.1 or WP_086489400.1 | -
GLYCTO2: Glycolate oxidase | Glycolate + Ubiquinone-8 -> Glyoxylate + Ubiquinol-8 | cytosol | - | (WP_086489396.1 and WP_086489397.1) or (WP_086489071.1 and WP_086489396.1 and WP_086489397.1) | -
GLYCTO3: Glycolate oxidase | Glycolate + Menaquinone 8 -> Glyoxylate + Menaquinol 8 | cytosol | - | (WP_086489396.1 and WP_086489397.1) or (WP_086489071.1 and WP_086489396.1 and WP_086489397.1) | -
GLYCTO4: Glycolate oxidase | 2-Demethylmenaquinone 8 + Glycolate -> 2-Demethylmenaquinol 8 + Glyoxylate | cytosol | - | (WP_086489396.1 and WP_086489397.1) or (WP_086489071.1 and WP_086489396.1 and WP_086489397.1) | -
PMANM: Phosphomannomutase | D-Mannose 1-phosphate <-> D-Mannose 6-phosphate | cytosol | 5.4.2.8 | WP_086489484.1 | -
PPM: Phosphopentomutase | Alpha-D-Ribose 1-phosphate <-> Alpha-D-Ribose 5-phosphate | cytosol | 5.4.2, 5.4.2.2, 5.4.2.7 | WP_086487173.1 | -
TAUDO: Taurine dioxygenase | 2-Oxoglutarate + O2 + Taurine -> Aminoacetaldehyde + CO2 + H+ + Sulfite + Succinate | cytosol | 1.14.11.17 | - | -
TRSARr: Tartronate semialdehyde reductase | 2-Hydroxy-3-oxopropanoate + H+ + NADH <-> (R)-Glycerate + NAD+ | cytosol | 1.1.1.60 | WP_086486813.1 | -
UDPG4E: UDPglucose 4-epimerase | UDPglucose <-> UDPgalactose | cytosol | 5.1.3.2 | WP_086489415.1 or WP_086489686.1 | -
AMALT1: Amylomaltase (maltotriose) | Maltose + Maltotriose -> D-Glucose + Maltotetraose | cytosol | 2.4.1.25 | WP_086487357.1 | -
AMALT2: Amylomaltase (maltotetraose) | Maltose + Maltotetraose -> D-Glucose + Maltopentaose | cytosol | 2.4.1.25 | WP_086487357.1 | -
AMALT3: Amylomaltase (maltopentaose) | Maltose + Maltopentaose -> D-Glucose + Maltohexaose | cytosol | 2.4.1.25 | WP_086487357.1 | -
AMALT4: Amylomaltase (maltohexaose) | Maltose + Maltohexaose -> D-Glucose + Maltoheptaose | cytosol | 2.4.1.25 | WP_086487357.1 | -
MLTP3: Maltodextrin phosphorylase (maltoheptaose) | Maltoheptaose + Phosphate <-> D-Glucose 1-phosphate + Maltohexaose | cytosol | 2.4.1.1 | - | -
MLTP1: Maltodextrin phosphorylase (maltopentaose) | Maltopentaose + Phosphate <-> D-Glucose 1-phosphate + Maltotetraose | cytosol | 2.4.1.1 | - | -
MLTP2: Maltodextrin phosphorylase (maltohexaose) | Maltohexaose + Phosphate <-> D-Glucose 1-phosphate + Maltopentaose | cytosol | 2.4.1.1 | - | -
MLTG2: Maltodextrin glucosidase (maltotetraose) | H2O + Maltotetraose -> D-Glucose + Maltotriose | cytosol | - | - | -
GGGABADr: Gamma-glutamyl-gamma aminobutyric acid dehydrogenase | Gamma-glutamyl-gamma-butyraldehyde + H2O + NADP+ <-> Gamma-glutamyl-gamma aminobutyric acid + 2 H+ + NADPH | cytosol | 1.2.1.- | - | -
GGGABAH: Gamma-glutamyl-gamma-aminobutyric acid hydrolase | Gamma-glutamyl-gamma aminobutyric acid + H2O -> 4-Aminobutanoate + L-Glutamate | cytosol | 3.5.1.94 | - | -
GGPTRCS: Gamma glutamyl putrescine synthase | ATP + L-Glutamate + Putrescine -> ADP + Gamma-glutamyl-putrescine + H+ + Phosphate | cytosol | 6.3.1.11 | WP_086487748.1 | -
GGPTRCO: Gamma glutamyl putrescine oxidase | Gamma-glutamyl-putrescine + H2O + O2 -> Gamma-glutamyl-gamma-butyraldehyde + Hydrogen peroxide + Ammonium | cytosol | - | WP_086487278.1 | -

Genes: WP_086489353.1, WP_086487657.1, WP_086488659.1, WP_086487357.1, WP_086488469.1, WP_086487077.1, WP_086488065.1, WP_086488706.1, WP_086489031.1, WP_086489346.1, WP_086489503.1, WP_086489531.1, WP_086489588.1, WP_086487249.1, WP_086487278.1, WP_086487748.1, WP_086489396.1, WP_086489397.1, WP_086489071.1, WP_086487044.1, WP_086489713.1, WP_086489711.1, WP_086489712.1, WP_086488039.1, WP_086487687.1, WP_086488507.1, WP_086489400.1, WP_086489484.1, WP_086487173.1, WP_086486813.1, WP_086489415.1, WP_086489686.1